Type II secretion/Type IV pili in Candidatus Syntrophocurvum alkaliphilum

Genome GCF_009734445.1 (Clostridia); 10 of 27 orthologous groups present.

- FimT, Type IV pilus assembly protein FimT or FimU (COG4970): SYNTR_RS01600 (WP_156202872.1, 130 aa)
- GspE, Type II secretion system/type IV pilus assembly ATPase GspE/PulE/PilB (COG2804): SYNTR_RS01625 (WP_156202877.1, 527 aa)
- GspF, Type II secretion system/type IV pilus membrane platform protein GspF/PulF/PilC (COG1459): SYNTR_RS01630 (WP_156202878.1, 404 aa)
- GspL, Type II secretion system/type IV pilus alignment protein GspL/PulL/PilM (COG4972): SYNTR_RS01660 (WP_156202884.1, 324 aa)
- GspM, Type II secretion system/type IV pilus alignment protein GspM/PulM/PilN (COG3166): SYNTR_RS01665 (WP_156202885.1, 179 aa)
- GspO, Type II secretion system/type IV prepilin peptidase GspO/PulO/PilD (COG1989): SYNTR_RS01640 (WP_243140215.1, 173 aa)
- GspO, Type II secretion system/type IV prepilin peptidase GspO/PulO/PilD (COG2165): SYNTR_RS01645 (WP_156202881.1, 146 aa)
- PilO, Type II secretion system/type IV pilus alignment protein PilO (COG3167): SYNTR_RS01670 (WP_156202886.1, 182 aa)
- PilE, Type IV pilus minor pilin/pseudopilin PilE (COG4968): SYNTR_RS01635 (WP_243140214.1, 119 aa)
- PilW, Type IV pilus minor pilin/pseudopilin PilW (COG4966): SYNTR_RS01650 (WP_156202882.1, 163 aa)
Not found in this genome: EpsS (COG6003), GspC (COG3031), GspD (COG1450), GspN (COG6001), GspS (COG6002), ComE (COG4796), PulJ (COG4795), FimV (COG3170), PilA (COG4969), PilF (COG3063), PilJ (COG6004), PilT (COG2805), PilV (COG4967), PilX (COG4726), PilY1 (COG3419), PilX2 (COG6006), PilY2 (COG6005)
